A KEGG organism pathway
Organism: Protobothrops mucrosquamatus (Taiwan habu) (Eukaryotes > Animals > Reptiles > Squamata)
The steps and any description are KEGG's general ones. This genome's genes are matched to them by orthology.

## Reaction sequence 1
1) Pyruvate + Thiamin diphosphate => 2-(alpha-Hydroxyethyl)thiamine diphosphate. Pyruvate + Thiamin diphosphate <=> 2-(alpha-Hydroxyethyl)thiamine diphosphate + CO2 (R00014, EC 1.2.4.1). Catalysed by pyruvate dehydrogenase E1 component subunit alpha: PDHA1 (107295966); pyruvate dehydrogenase E1 component subunit beta: PDHB (107296582).
2) 2-(alpha-Hydroxyethyl)thiamine diphosphate + Enzyme N6-(lipoyl)lysine <=> [Dihydrolipoyllysine-residue acetyltransferase] S-acetyldihydrolipoyllysine + Thiamin diphosphate (R03270, EC 1.2.4.1). Catalysed by pyruvate dehydrogenase E1 component subunit alpha: PDHA1; pyruvate dehydrogenase E1 component subunit beta: PDHB.
3) [Dihydrolipoyllysine-residue acetyltransferase] S-acetyldihydrolipoyllysine <=> Acetyl-CoA + Enzyme N6-(dihydrolipoyl)lysine. Acetyl-CoA + Enzyme N6-(dihydrolipoyl)lysine <=> CoA + [Dihydrolipoyllysine-residue acetyltransferase] S-acetyldihydrolipoyllysine (R02569, EC 2.3.1.12). Catalysed by pyruvate dehydrogenase E2 component (dihydrolipoyllysine-residue acetyltransferase): DLAT (107284503).
* Alternative to steps 1-3: Pyruvate => Acetyl-CoA. Pyruvate + CoA + NAD+ <=> Acetyl-CoA + CO2 + NADH + H+ (R00209, EC 1.2.1.104). Catalysed by pyruvate dehydrogenase E1 component subunit alpha: PDHA1; pyruvate dehydrogenase E1 component subunit beta: PDHB; dihydrolipoyl dehydrogenase: DLD (107299560); pyruvate dehydrogenase E2 component (dihydrolipoyllysine-residue acetyltransferase): DLAT.
4) Enzyme N6-(dihydrolipoyl)lysine <=> Enzyme N6-(lipoyl)lysine. Enzyme N6-(dihydrolipoyl)lysine + NAD+ <=> Enzyme N6-(lipoyl)lysine + NADH + H+ (R07618, EC 1.8.1.4). Catalysed by dihydrolipoyl dehydrogenase: DLD.

## Further reactions
* (S)-Malate <=> Pyruvate + CO2. (S)-Malate + NADP+ <=> Pyruvate + CO2 + NADPH + H+ (R00216, EC 1.1.1.40). Catalysed by malate dehydrogenase (oxaloacetate-decarboxylating)(NADP+): ME3 (107294672), 107295293.
* Oxaloacetate <=> (S)-Malate. (S)-Malate + NAD+ <=> Oxaloacetate + NADH + H+ (R00342, EC 1.1.1.37). Catalysed by malate dehydrogenase: MDH1 (107284309); malate dehydrogenase: MDH2 (107290031).
* Phosphoenolpyruvate => Pyruvate. ATP + Pyruvate <=> ADP + Phosphoenolpyruvate (R00200, EC 2.7.1.40). Catalysed by pyruvate kinase: PKM (107297915), 107301553; pyruvate kinase isozymes R/L: PKLR (107297021).
* Acetyl phosphate => Acetate. Acetyl phosphate + H2O <=> Acetate + Orthophosphate (R00317, EC 3.6.1.7). Catalysed by acylphosphatase: ACYP2 (107285497), ACYP1 (107293073), 107301521, 107302633.
* Acetyl-CoA => Acetate. Acetyl-CoA + H2O <=> CoA + Acetate (R00227, EC 3.1.2.1). Catalysed by acetyl-CoA hydrolase: ACOT12 (107286315).
* Acetate <=> Acetyl adenylate. ATP + Acetate <=> Diphosphate + Acetyl adenylate (R00316, EC 6.2.1.1). Catalysed by acetyl-CoA synthetase: ACSS1 (107284049), ACSS2 (107285579), 107290494.
* Acetyl adenylate <=> Acetyl-CoA. Acetyl adenylate + CoA <=> AMP + Acetyl-CoA (R00236, EC 6.2.1.1). Catalysed by acetyl-CoA synthetase: ACSS1, ACSS2, 107290494.
* Acetyl-CoA => Acetoacetyl-CoA. 2 Acetyl-CoA <=> CoA + Acetoacetyl-CoA (R00238, EC 2.3.1.9). Catalysed by acetyl-CoA C-acetyltransferase: ACAT1 (107284898), 107300358.
* (S)-Malate <=> Pyruvate. (S)-Malate + NAD+ <=> Pyruvate + CO2 + NADH + H+ (R00214, EC 1.1.1.38). Catalysed by malate dehydrogenase (oxaloacetate-decarboxylating): ME2 (107284132).
* Pyruvate => Oxaloacetate. ATP + Pyruvate + HCO3- <=> ADP + Orthophosphate + Oxaloacetate (R00344, EC 6.4.1.1). Catalysed by pyruvate carboxylase: PC (107297791).
* Acetyl-CoA => Malonyl-CoA. ATP + Acetyl-CoA + HCO3- <=> ADP + Orthophosphate + Malonyl-CoA (R00742, EC 6.4.1.2). Catalysed by acetyl-CoA carboxylase / biotin carboxylase 2: ACACB (107287268).
* (R)-Lactate => Pyruvate. (R)-Lactate + 2 Ferricytochrome c <=> Pyruvate + 2 Ferrocytochrome c + 2 H+ (R00197, EC 1.1.2.4). Catalysed by D-lactate dehydrogenase (cytochrome): LDHD (107287375).
* Phosphoenolpyruvate => Pyruvate. Nucleoside triphosphate + Pyruvate <=> NDP + Phosphoenolpyruvate (R02320, EC 2.7.1.40). Catalysed by pyruvate kinase: PKM, 107301553; pyruvate kinase isozymes R/L: PKLR.
* Oxaloacetate <=> Phosphoenolpyruvate. GTP + Oxaloacetate <=> GDP + Phosphoenolpyruvate + CO2 (R00431, EC 4.1.1.32). Catalysed by phosphoenolpyruvate carboxykinase (GTP): 107292144, PCK2 (107293099).
* Oxaloacetate <=> Phosphoenolpyruvate. ITP + Oxaloacetate <=> IDP + Phosphoenolpyruvate + CO2 (R00726, EC 4.1.1.32). Catalysed by phosphoenolpyruvate carboxykinase (GTP): 107292144, PCK2.
* (S)-Malate <=> Fumarate. (S)-Malate <=> Fumarate + H2O (R01082, EC 4.2.1.2). Catalysed by fumarate hydratase, class II: FH (107289409).
* (S)-Lactate <=> Pyruvate. (S)-Lactate + NAD+ <=> Pyruvate + NADH + H+ (R00703, EC 1.1.1.27). Catalysed by L-lactate dehydrogenase: 107290711, LDHB (107297854).
* Ethanol <=> Acetaldehyde. Ethanol + NADP+ <=> Acetaldehyde + NADPH + H+ (R00746, EC 1.1.1.2). Catalysed by alcohol dehydrogenase (NADP+): AKR1A1 (107283429).
* Acetaldehyde <=> Acetate. Acetaldehyde + NAD+ + H2O <=> Acetate + NADH + H+ (R00710, EC 1.2.1.3). Catalysed by aldehyde dehydrogenase (NAD+): ALDH16A1 (107282492), ALDH2 (107286957), 107295857, 107298519; aldehyde dehydrogenase family 9 member A1: ALDH9A1 (107301157); aldehyde dehydrogenase family 7 member A1: ALDH7A1 (107283290).
* Ethanol <=> Acetaldehyde. Ethanol + NAD+ <=> Acetaldehyde + NADH + H+ (R00754, EC 1.1.1.1). Catalysed by S-(hydroxymethyl)glutathione dehydrogenase / alcohol dehydrogenase: 107288759; alcohol dehydrogenase 1/7: 107288760, 107288761, 107288762, 107288763.
* (R)-S-Lactoylglutathione => (R)-Lactate. (R)-S-Lactoylglutathione + H2O <=> Glutathione + (R)-Lactate (R01736, EC 3.1.2.6). Catalysed by hydroxyacylglutathione hydrolase: HAGH (107292550).
* (R)-Lactaldehyde <=> Methylglyoxal. (R)-Lactaldehyde + NAD+ <=> Methylglyoxal + NADH + H+ (R02527, EC 1.1.1.79). Catalysed by glyoxylate/hydroxypyruvate reductase: GRHPR (107291253).
* (R)-S-Lactoylglutathione <=> Methylglyoxal. (R)-S-Lactoylglutathione <=> Glutathione + Methylglyoxal (R02530, EC 4.4.1.5). Catalysed by lactoylglutathione lyase: GLO1 (107292000).

This pathway is Pyruvate metabolism - Protobothrops mucrosquamatus (Taiwan habu).
KEGG pathway pmur00620
Class: Metabolism > Carbohydrate metabolism

## Modules complete in this genome
* Pyruvate oxidation, pyruvate => acetyl-CoA (M00307)
